Organism: Physcomitrium patens
Source: MapMan bin assignment (PLAZA 5.0)

Genes assigned to this bin (1):
- LOC112273241 (nudix hydrolase 1)

MapMan bin: Coenzyme metabolism > tetrahydrofolate metabolism > pterin biosynthesis > Nudix-type hydrolase
Identifier: 7.5.2.2
Parent bin: Coenzyme metabolism > tetrahydrofolate metabolism > pterin biosynthesis
